A KEGG organism pathway
Organism: Streptomyces atratus (Prokaryotes > Bacteria > Actinomycetota > Streptomyces)
Projected from a reference pathway through KEGG orthologs, so not all of it need apply to this organism.
Only part of this genome's gene assignments is listed here.

Reaction sequence 1:
1. L-Aspartate => 4-Phospho-L-aspartate. ATP + L-Aspartate <=> ADP + 4-Phospho-L-aspartate (R00480, EC 2.7.2.4). Catalysed by aspartate kinase: C5746_19415.
2. 4-Phospho-L-aspartate => L-Aspartate 4-semialdehyde. L-Aspartate 4-semialdehyde + Orthophosphate + NADP+ <=> 4-Phospho-L-aspartate + NADPH + H+ (R02291, EC 1.2.1.11). Catalysed by aspartate-semialdehyde dehydrogenase: C5746_14335, C5746_19410.
3. L-Aspartate 4-semialdehyde <=> L-Homoserine. L-Homoserine + NAD+ <=> L-Aspartate 4-semialdehyde + NADH + H+ (R01773, EC 1.1.1.3). Catalysed by homoserine dehydrogenase: C5746_28355. Alternatively: L-Homoserine + NADP+ <=> L-Aspartate 4-semialdehyde + NADPH + H+ (R01775, EC 1.1.1.3). Catalysed by homoserine dehydrogenase: C5746_28355.
4. L-Homoserine => O-Phospho-L-homoserine. ATP + L-Homoserine <=> ADP + O-Phospho-L-homoserine (R01771, EC 2.7.1.39). Catalysed by homoserine kinase: C5746_28365.
5. O-Phospho-L-homoserine => L-Threonine. O-Phospho-L-homoserine + H2O <=> L-Threonine + Orthophosphate (R01466, EC 4.2.3.1). Catalysed by threonine synthase: C5746_22920, C5746_26920, C5746_28360.

Reaction sequence 2:
1. L-Aspartate => 4-Phospho-L-aspartate. Reaction R00480 (C5746_19415), as in step 1 of reaction sequence 1.
2. 4-Phospho-L-aspartate => L-Aspartate 4-semialdehyde. Reaction R02291 (C5746_14335, C5746_19410), as in step 2 of reaction sequence 1.
3. L-Aspartate 4-semialdehyde => L-2,4-Diaminobutanoate. L-Glutamate + L-Aspartate 4-semialdehyde <=> 2-Oxoglutarate + L-2,4-Diaminobutanoate (R06977, EC 2.6.1.76). Catalysed by diaminobutyrate-2-oxoglutarate transaminase: ectB (C5746_01640), ectB (C5746_10220), C5746_30770.
4. L-2,4-Diaminobutanoate => N(gamma)-Acetyldiaminobutyrate. L-2,4-Diaminobutanoate + Acetyl-CoA <=> N(gamma)-Acetyldiaminobutyrate + CoA (R06978, EC 2.3.1.178). Catalysed by L-2,4-diaminobutyric acid acetyltransferase: ectA (C5746_10215).
5. N(gamma)-Acetyldiaminobutyrate => Ectoine. N(gamma)-Acetyldiaminobutyrate <=> H2O + Ectoine (R06979, EC 4.2.1.108). Catalysed by L-ectoine synthase: ectC (C5746_10225).

Reaction sequence 3:
1. 3-Phospho-D-glycerate <=> 3-Phosphonooxypyruvate. 3-Phospho-D-glycerate + NAD+ <=> 3-Phosphonooxypyruvate + NADH + H+ (R01513, EC 1.1.1.95). Catalysed by D-3-phosphoglycerate dehydrogenase / 2-oxoglutarate reductase: C5746_04680, C5746_14230, C5746_29295.
2. 3-Phosphonooxypyruvate <=> O-Phospho-L-serine. O-Phospho-L-serine + 2-Oxoglutarate <=> 3-Phosphonooxypyruvate + L-Glutamate (R04173, EC 2.6.1.52). Catalysed by phosphoserine aminotransferase: serC (C5746_23475).
3. O-Phospho-L-serine => L-Serine. O-Phospho-L-serine + H2O <=> L-Serine + Orthophosphate (R00582, EC 3.1.3.3). Catalysed by phosphoserine phosphatase: serB (C5746_09855).

Reaction sequence 4:
1. Glycine + Lipoylprotein <=> [Protein]-S8-aminomethyldihydrolipoyllysine + CO2 (R03425, EC 1.4.4.2). Catalysed by glycine cleavage system P protein (glycine dehydrogenase): C5746_07275; glycine cleavage system P protein (glycine dehydrogenase) subunit 1: C5746_06335; glycine cleavage system P protein (glycine dehydrogenase) subunit 2: C5746_06340.
2. [Protein]-S8-aminomethyldihydrolipoyllysine + Tetrahydrofolate <=> Dihydrolipoylprotein + 5,10-Methylenetetrahydrofolate + Ammonia (R04125, EC 2.1.2.10). Catalysed by glycine cleavage system T protein (aminomethyltransferase): gcvT (C5746_29025).
3. Dihydrolipoylprotein => Lipoylprotein. Dihydrolipoylprotein + NAD+ <=> Lipoylprotein + NADH + H+ (R03815, EC 1.8.1.4). Catalysed by dihydrolipoyl dehydrogenase: lpdA (C5746_11920).
4. From the substrate of step 2: Glycine + Tetrahydrofolate => Ammonia + 5,10-Methylenetetrahydrofolate. Glycine + Tetrahydrofolate + NAD+ <=> 5,10-Methylenetetrahydrofolate + Ammonia + CO2 + NADH + H+ (R01221, EC 1.4.1.27). Catalysed by glycine cleavage system P protein (glycine dehydrogenase): C5746_07275; glycine cleavage system P protein (glycine dehydrogenase) subunit 1: C5746_06335; glycine cleavage system P protein (glycine dehydrogenase) subunit 2: C5746_06340; dihydrolipoyl dehydrogenase: lpdA; glycine cleavage system T protein (aminomethyltransferase): gcvT; glycine cleavage system H protein: gcvH (C5746_29020).

Reaction sequence 5:
1. L-Serine + L-Homocysteine => L-Cystathionine. L-Serine + L-Homocysteine <=> L-Cystathionine + H2O (R01290, EC 4.2.1.22). Catalysed by cystathionine beta-synthase: C5746_16830.
2. L-Cystathionine <=> L-Cysteine. L-Cystathionine + H2O <=> L-Cysteine + Ammonia + 2-Oxobutanoate (R01001, EC 4.4.1.1). Catalysed by cystathionine gamma-lyase: C5746_21080, C5746_25455.

Further reactions:
* Glycine <=> L-Serine. 5,10-Methylenetetrahydrofolate + Glycine + H2O <=> Tetrahydrofolate + L-Serine (R00945, EC 2.1.2.1). Catalysed by glycine hydroxymethyltransferase: C5746_28405, C5746_29015.
* L-Serine => Pyruvate. L-Serine <=> Pyruvate + Ammonia (R00220, EC 4.3.1.17, 4.3.1.19). Catalysed by L-serine dehydratase: C5746_29010; threonine dehydratase: C5746_17430, C5746_26250.
* Betaine aldehyde => Betaine. Betaine aldehyde + NAD+ + H2O <=> Betaine + NADH + 2 H+ (R02565, EC 1.2.1.8). Catalysed by betaine-aldehyde dehydrogenase: C5746_02275, C5746_30060, C5746_30115.
* Betaine aldehyde => Betaine. Betaine aldehyde + NADP+ + H2O <=> Betaine + NADPH + 2 H+ (R02566, EC 1.2.1.8). Catalysed by betaine-aldehyde dehydrogenase: C5746_02275, C5746_30060, C5746_30115.
* L-2,4-Diaminobutanoate => 1,3-Diaminopropane. L-2,4-Diaminobutanoate <=> 1,3-Diaminopropane + CO2 (R07650, EC 4.1.1.86). Catalysed by L-2,4-diaminobutyrate decarboxylase: C5746_10960, C5746_15060.
* Ectoine => 5-Hydroxyectoine. Ectoine + 2-Oxoglutarate + Oxygen <=> 5-Hydroxyectoine + Succinate + CO2 (R08050, EC 1.14.11.55). Catalysed by ectoine hydroxylase: thpD (C5746_10230).
* L-Threonine <=> Glycine. L-Threonine <=> Glycine + Acetaldehyde (R00751, EC 4.1.2.48). Catalysed by threonine aldolase: C5746_05620.
* Glycine <=> L-2-Amino-3-oxobutanoic acid. Acetyl-CoA + Glycine <=> CoA + L-2-Amino-3-oxobutanoic acid (R00371, EC 2.3.1.29). Catalysed by glycine C-acetyltransferase: C5746_32675.
* Aminoacetone => Methylglyoxal. Aminoacetone + H2O + Oxygen <=> Methylglyoxal + Ammonia + Hydrogen peroxide (R02529, EC 1.4.3.4). Catalysed by monoamine oxidase: C5746_13340.
* Glycine <=> L-Allothreonine. L-Allothreonine <=> Glycine + Acetaldehyde (R06171, EC 4.1.2.48). Catalysed by threonine aldolase: C5746_05620.
* L-Threonine => 2-Oxobutanoate. L-Threonine <=> 2-Oxobutanoate + Ammonia (R00996, EC 4.3.1.19). Catalysed by threonine dehydratase: C5746_17430, C5746_26250.
* L-Threonine => L-2-Amino-3-oxobutanoic acid. L-Threonine + NAD+ <=> L-2-Amino-3-oxobutanoic acid + NADH + H+ (R01465, EC 1.1.1.103). Catalysed by threonine 3-dehydrogenase: C5746_32670.
* L-Serine => L-Cysteine. L-Serine + Hydrogen sulfide <=> L-Cysteine + H2O (R00891, EC 4.2.1.22). Catalysed by cystathionine beta-synthase: C5746_16830.
* L-Serine => Phosphatidylserine. CDP-diacylglycerol + L-Serine <=> CMP + Phosphatidylserine (R01800, EC 2.7.8.8). Catalysed by CDP-diacylglycerol---serine O-phosphatidyltransferase: pssA (C5746_34310).
* L-Serine => L-Tryptophan. L-Serine + Indoleglycerol phosphate <=> L-Tryptophan + D-Glyceraldehyde 3-phosphate + H2O (R02722, EC 4.2.1.20). Catalysed by tryptophan synthase alpha chain: C5746_11160; tryptophan synthase beta chain: trpB (C5746_11165); tryptophan synthase beta chain: C5746_38460.
* D-Glycerate => 2-Phospho-D-glycerate. D-Glycerate + ATP <=> 2-Phospho-D-glycerate + ADP (R08572, EC 2.7.1.165). Catalysed by glycerate 2-kinase: C5746_34285.
* 2-Phospho-D-glycerate <=> 3-Phospho-D-glycerate (R01518, EC 5.4.2.11). Catalysed by 2,3-bisphosphoglycerate-dependent phosphoglycerate mutase: C5746_22635.

Name of this pathway: Glycine, serine and threonine metabolism - Streptomyces atratus
KEGG pathway sata00260
Class: Metabolism > Amino acid metabolism

Modules complete in this genome:
* Serine biosynthesis, glycerate-3P => serine (M00020)
* Ectoine biosynthesis, aspartate => ectoine (M00033)
* Cysteine biosynthesis, homocysteine + serine => cysteine (M00338)
* Threonine biosynthesis, aspartate => homoserine => threonine (M00018)
* Glycine cleavage system (M00621)
